Organism: Sulfuritortus calidifontis J1A, genome GCF_003967275.1 (Betaproteobacteria); 6 of 37 orthologous groups of one pathway present.

- FlgN, Flagellar biosynthesis/type III secretory pathway chaperone FlgN (COG3418): EL388_RS06320 (WP_126461226.1, 152 aa)
- MltE, Lytic murein transglycosylase or regulatory protein (may contain LysM/invasin domain), includes type III secretion system proteins IagB/IpgF/YsaH (COG0741): EL388_RS01965 (WP_126458823.1, 213 aa), EL388_RS06290 (WP_126461208.1, 436 aa), EL388_RS09455 (WP_126462889.1, 635 aa)
- SctL, Flagellar biosynthesis/Type III secretion system stator protein FliH/YscL/OrgB/HrpE, SctL family (COG1317): EL388_RS03410 (WP_126459613.1, 210 aa)
- SctN, Flagellar biosynthesis/Type III secretion system ATPase FliI/YscN/InvC/EscN, SctN family (COG1157): EL388_RS03415 (WP_269470954.1, 470 aa)
- SctQ, Flagellar biosynthesis/Type III secretion system protein FliN/YscQ/SpaO/HrcQ, SctQ family (COG1886): EL388_RS03140 (WP_126459460.1, 158 aa)
- YlqH, Type III secretion system substrate exporter, FlhB-like (COG2257): EL388_RS05350 (WP_126460712.1, 94 aa)
Not found in this genome: LcrH (COG6021), LcrQ (COG6030), SctA (COG6009), SctB (COG6010), SctD (COG6011), SctE (COG5613), SctF (COG6012), SctG (COG3126), SctI (COG6013), SctJ (COG4669), SctK (COG6014), SctO (COG6015), SctP (COG6016), SctR (COG4790), SctS (COG4794), SctT (COG4791), SctU (COG4792), SctV (COG4789), SctW (COG6017), SycN (COG6023), TyeA (COG6024), YopE (COG6025), YopH (COG5599), YopM (COG4886), YopP (COG6026), YopR (COG6028), YopT (COG6029), YscB (COG6020), YscE (COG6019), YscG (COG6018), YscX (COG6022)

Pathway or system: Type III secretion system.
